# Sphingolipid metabolism - Kwoniella europaea
KEGG pathway ker00600
Organism: Kwoniella europaea (Eukaryotes > Fungi > Basidiomycetes > Tremellomycetes)
Genes are placed on KEGG's reference pathway by orthology. The organism may not use every step.
Class: Metabolism > Lipid metabolism

## Ceramide biosynthesis (module M00094, complete in this genome)
(1) Palmitoyl-CoA + L-Serine => 3-Dehydrosphinganine. Palmitoyl-CoA + L-Serine <=> 3-Dehydrosphinganine + CoA + CO2 (R01281, EC 2.3.1.50). Catalysed by serine palmitoyltransferase: V865_003689 (91102492), V865_006506 (91105307).
(2) 3-Dehydrosphinganine => Sphinganine. Sphinganine + NADP+ <=> 3-Dehydrosphinganine + NADPH + H+ (R02978, EC 1.1.1.102). Catalysed by 3-dehydrosphinganine reductase: V865_000026 (91098830).
(3) Sphinganine => Dihydroceramide. Acyl-CoA + Sphinganine <=> CoA + Dihydroceramide (R06517, EC 2.3.1.297). Catalysed by very-long-chain ceramide synthase: V865_000471 (91099275), V865_008466 (91107267).
(4) Dihydroceramide => N-Acylsphingosine. Dihydroceramide + 2 Ferrocytochrome b5 + Oxygen + 2 H+ <=> N-Acylsphingosine + 2 Ferricytochrome b5 + 2 H2O (R06519, EC 1.14.19.17). Catalysed by sphingolipid 4-desaturase/C4-monooxygenase: V865_006548 (91105349).

## Sphingosine degradation (module M00100, complete in this genome)
(1) Sphingosine => Sphingosine 1-phosphate. Sphingosine + ATP <=> Sphingosine 1-phosphate + ADP (R01926, EC 2.7.1.91). Catalysed by sphingosine kinase: V865_002942 (91101746).
(2) Sphingosine 1-phosphate => Ethanolamine phosphate. Sphingosine 1-phosphate <=> Ethanolamine phosphate + Hexadecenal (R06516, EC 4.1.2.27). Catalysed by sphinganine-1-phosphate aldolase: V865_007238 (91106039).

## Further reactions
- N-Acylsphingosine => Glucosylceramide. UDP-glucose + N-Acylsphingosine <=> UDP + Glucosylceramide (R01497, EC 2.4.1.80). Catalysed by ceramide glucosyltransferase: V865_006720 (91105521).
- Dihydroceramide => Sphinganine. Dihydroceramide + H2O <=> Fatty acid + Sphinganine (R06518, EC 3.5.1.23). Catalysed by dihydroceramidase: V865_002810 (91101614).
- Sphinganine => Sphinganine 1-phosphate. ATP + Sphinganine <=> ADP + Sphinganine 1-phosphate (R02976, EC 2.7.1.91). Catalysed by sphingosine kinase: V865_002942.
- Sphinganine 1-phosphate => Ethanolamine phosphate. Sphinganine 1-phosphate <=> Ethanolamine phosphate + Hexadecanal (R02464, EC 4.1.2.27). Catalysed by sphinganine-1-phosphate aldolase: V865_007238.
- Sphinganine => Phytosphingosine. Sphinganine + 2 Ferrocytochrome b5 + Oxygen + 2 H+ <=> Phytosphingosine + 2 Ferricytochrome b5 + H2O (R06525, EC 1.14.18.5). Catalysed by sphinganine C4-monooxygenase: V865_008169 (91106970).
- Phytosphingosine => Phytoceramide. C26-CoA + Phytosphingosine <=> CoA + Phytoceramide (R06527, EC 2.3.1.297). Catalysed by very-long-chain ceramide synthase: V865_000471, V865_008466.
- Dihydroceramide => Phytoceramide. Dihydroceramide + 2 Ferrocytochrome b5 + Oxygen + 2 H+ <=> Phytoceramide + 2 Ferricytochrome b5 + H2O (R06526, EC 1.14.18.5). Catalysed by sphinganine C4-monooxygenase: V865_008169.
- Sphingomyelin => N-Acylsphingosine. Sphingomyelin + H2O <=> N-Acylsphingosine + Choline phosphate (R02541, EC 3.1.4.12). Catalysed by sphingomyelin phosphodiesterase: V865_000012 (91098816); sphingomyelin phosphodiesterase 2: V865_003938 (91102740).

## Modules complete in this genome
- Sphingosine degradation (M00100)
- Ceramide biosynthesis (M00094)
